L-tryptophan biosynthesis in Priestia megaterium NBRC 15308 = ATCC 14581

Class: Amino-acid biosynthesis. Proteins placed by automatic annotation (unreviewed entries).

Sub-pathway: L-tryptophan from chorismate
Step 1 of 5: anthranilate synthase (EC 4.1.3.27). Genes: trpE (BG04_1242, A0A0B6AC85)
  chorismate + L-glutamine = anthranilate + pyruvate + L-glutamate + H(+) [RHEA:21732]
Step 2 of 5: anthranilate phosphoribosyltransferase (EC 2.4.2.18). Genes: trpD (BG04_1241, A0A0B6AKU6)
  N-(5-phospho-beta-D-ribosyl)anthranilate + diphosphate = 5-phospho-alpha-D-ribose 1-diphosphate + anthranilate [RHEA:11768]
Step 3 of 5: phosphoribosylanthranilate isomerase (EC 5.3.1.24). Genes: trpF (BG04_1239, A0A0B6AGH3)
  N-(5-phospho-beta-D-ribosyl)anthranilate = 1-(2-carboxyphenylamino)-1-deoxy-D-ribulose 5-phosphate [RHEA:21540]
Step 4 of 5: indole-3-glycerol-phosphate synthase (EC 4.1.1.48). Genes: trpC (BG04_1240, A0A0B6ABX9)
  1-(2-carboxyphenylamino)-1-deoxy-D-ribulose 5-phosphate + H(+) = (1S,2R)-1-C-(indol-3-yl)glycerol 3-phosphate + CO2 + H2O [RHEA:23476]
Step 5 of 5: tryptophan synthase (EC 4.2.1.20). Genes: trpA (BG04_1237, A0A0B6AB68), trpB (BG04_1238, A0A0B6AVS4)
  (1S,2R)-1-C-(indol-3-yl)glycerol 3-phosphate + L-serine = D-glyceraldehyde 3-phosphate + L-tryptophan + H2O [RHEA:10532]
